Organism: Legionella lansingensis. Proteins placed by automatic annotation (unreviewed entries).

Sub-pathway: (R)-lactate from methylglyoxal
Step 2 of 2: hydroxyacylglutathione hydrolase (EC 3.1.2.6). Genes: gloB (Llan_0911, A0A0W0VT49)
  an S-(2-hydroxyacyl)glutathione + H2O = a 2-hydroxy carboxylate + glutathione + H(+) [RHEA:21864]

Pathway: methylglyoxal degradation (secondary metabolite metabolism) in Legionella lansingensis.
